Niacin, NAD and NADP biosynthesis in Oryza glaberrima

Organism: Oryza glaberrima. PlantSEED functional roles with their genes and reactions; genes were assigned by protein similarity to curated Arabidopsis enzymes.

NADH pyrophosphatase (EC 3.6.1.22)
  genes: LOC127775577 (ORGLA06G0026100)
  H2O + NAD => AMP + 2 H+ + Nicotinamide ribonucleotide
NAD kinase (EC 2.7.1.23)
  genes: ORGLA05G0128600, LOC127753799 (ORGLA11G0051300)
  ATP + NAD <=> NADP + ADP + H+
NADH kinase (EC 2.7.1.86)
  genes: ORGLA05G0128600, LOC127784879 (ORGLA09G0048100)
  ATP + NADH <=> NADPH + ADP + H+
Pyridoxamine 5'-phosphate oxidase (EC 1.4.3.5)
  genes: ORGLA10G0068100
  O2 + Pyridoxine phosphate => Pyridoxal phosphate + H2O2
  H2O + O2 + Pyridoxamine phosphate => NH3 + Pyridoxal phosphate + H2O2
L-aspartate oxidase (EC 1.4.3.16)
  genes: ORGLA02G0026400
  O2 + L-Aspartate => H2O2 + Iminoaspartate
Quinolinate synthetase (EC 2.5.1.72)
  genes: LOC127757758 (ORGLA12G0085600)
  Glycerone-phosphate + Iminoaspartate => 2 H2O + Phosphate + H+ + Quinolinate
Quinolinate phosphoribosyltransferase [decarboxylating] (EC 2.4.2.19)
  genes: LOC127784567 (ORGLA09G0152300)
  CO2 + PPi + Nicotinate ribonucleotide <=> 2 H+ + PRPP + Quinolinate
Nicotinate phosphoribosyltransferase (EC 2.4.2.11)
  genes: LOC127767603 (ORGLA03G0370400), ORGLA04G0098800
  H+ + Niacin + D-ribulose-1-P <=> Phosphate + Nicotinate D-ribonucleoside
  PPi + Nicotinate ribonucleotide <=> H+ + PRPP + Niacin
NADH dehydrogenase [ubiquinone] (EC 1.6.5.3) mitochondrial-encoded chain 4, ND4
  genes: ORGLA06G0290900, ORGLA12G0189500
  NADH [inside] + 5 H+ [inside] + Ubiquinone-8 [inside] => NAD [inside] + 4 H+ [outside] + Ubiquinol-8 [inside]
NADH dehydrogenase [ubiquinone] 1 alpha subcomplex subunit 1
  genes: ORGLA05G0179000
  NADH [inside] + 5 H+ [inside] + Ubiquinone-8 [inside] => NAD [inside] + 4 H+ [outside] + Ubiquinol-8 [inside]
NADH dehydrogenase [ubiquinone] 1 alpha subcomplex subunit 12
  genes: LOC127752530 (ORGLA10G0149700)
  NADH [inside] + 5 H+ [inside] + Ubiquinone-8 [inside] => NAD [inside] + 4 H+ [outside] + Ubiquinol-8 [inside]
NADH dehydrogenase [ubiquinone] 1 alpha subcomplex subunit 13
  genes: ORGLA03G0065000
  NADH [inside] + 5 H+ [inside] + Ubiquinone-8 [inside] => NAD [inside] + 4 H+ [outside] + Ubiquinol-8 [inside]
NADH dehydrogenase [ubiquinone] 1 alpha subcomplex subunit 2
  genes: LOC127771239 (ORGLA04G0054000)
  NADH [inside] + 5 H+ [inside] + Ubiquinone-8 [inside] => NAD [inside] + 4 H+ [outside] + Ubiquinol-8 [inside]
NADH dehydrogenase [ubiquinone] 1 alpha subcomplex subunit 6
  genes: LOC127778412 (ORGLA07G0184800)
  NADH [inside] + 5 H+ [inside] + Ubiquinone-8 [inside] => NAD [inside] + 4 H+ [outside] + Ubiquinol-8 [inside]
NADH dehydrogenase [ubiquinone] 1 alpha subcomplex subunit 8
  genes: LOC127767332 (ORGLA03G0133000)
  NADH [inside] + 5 H+ [inside] + Ubiquinone-8 [inside] => NAD [inside] + 4 H+ [outside] + Ubiquinol-8 [inside]
NADH dehydrogenase [ubiquinone] 1 alpha subcomplex subunit 9
  genes: LOC127764605 (ORGLA02G0325100)
  NADH [inside] + 5 H+ [inside] + Ubiquinone-8 [inside] => NAD [inside] + 4 H+ [outside] + Ubiquinol-8 [inside]
NADH dehydrogenase [ubiquinone] 1 beta subcomplex subunit 10
  genes: LOC127786006 (ORGLA10G0146900)
  NADH [inside] + 5 H+ [inside] + Ubiquinone-8 [inside] => NAD [inside] + 4 H+ [outside] + Ubiquinol-8 [inside]
NADH dehydrogenase [ubiquinone] 1 beta subcomplex subunit 2
  genes: LOC127773273 (ORGLA05G0016400), ORGLA06G0236100
  NADH [inside] + 5 H+ [inside] + Ubiquinone-8 [inside] => NAD [inside] + 4 H+ [outside] + Ubiquinol-8 [inside]
NADH dehydrogenase [ubiquinone] 1 beta subcomplex subunit 7
  genes: LOC127766185 (ORGLA03G0021600)
  NADH [inside] + 5 H+ [inside] + Ubiquinone-8 [inside] => NAD [inside] + 4 H+ [outside] + Ubiquinol-8 [inside]
NADH dehydrogenase [ubiquinone] 1 beta subcomplex subunit 8
  genes: ORGLA10G0130200
  NADH [inside] + 5 H+ [inside] + Ubiquinone-8 [inside] => NAD [inside] + 4 H+ [outside] + Ubiquinol-8 [inside]
NADH dehydrogenase [ubiquinone] 1 beta subcomplex subunit 9
  genes: LOC127776486 (ORGLA06G0230300)
  NADH [inside] + 5 H+ [inside] + Ubiquinone-8 [inside] => NAD [inside] + 4 H+ [outside] + Ubiquinol-8 [inside]
NADH dehydrogenase [ubiquinone] flavoprotein 1 (EC 1.6.5.3) (EC 1.6.99.3)
  genes: LOC127778794 (ORGLA07G0188200)
  NADH [inside] + 5 H+ [inside] + Ubiquinone-8 [inside] => NAD [inside] + 4 H+ [outside] + Ubiquinol-8 [inside]
NADH dehydrogenase [ubiquinone] flavoprotein 2 (EC 1.6.5.3) (EC 1.6.99.3)
  genes: ORGLA05G0194100, ORGLA08G0202800
  NADH [inside] + 5 H+ [inside] + Ubiquinone-8 [inside] => NAD [inside] + 4 H+ [outside] + Ubiquinol-8 [inside]
NADH dehydrogenase [ubiquinone] iron-sulfur protein 4
  genes: LOC127780597 (ORGLA07G0155700)
  NADH [inside] + 5 H+ [inside] + Ubiquinone-8 [inside] => NAD [inside] + 4 H+ [outside] + Ubiquinol-8 [inside]
NADH dehydrogenase [ubiquinone] iron-sulfur protein 5
  genes: LOC127781933 (ORGLA08G0187200)
  NADH [inside] + 5 H+ [inside] + Ubiquinone-8 [inside] => NAD [inside] + 4 H+ [outside] + Ubiquinol-8 [inside]
NADH dehydrogenase [ubiquinone] iron-sulfur protein 6
  genes: LOC127781171 (ORGLA08G0031400)
  NADH [inside] + 5 H+ [inside] + Ubiquinone-8 [inside] => NAD [inside] + 4 H+ [outside] + Ubiquinol-8 [inside]
NADH dehydrogenase [ubiquinone] iron-sulfur protein 7 (EC 1.6.5.3) (EC 1.6.99.3)
  genes: LOC127760737 (ORGLA01G0239400)
  NADH [inside] + 5 H+ [inside] + Ubiquinone-8 [inside] => NAD [inside] + 4 H+ [outside] + Ubiquinol-8 [inside]
NADH dehydrogenase [ubiquinone] iron-sulfur protein 8 (EC 1.6.5.3) (EC 1.6.99.3)
  genes: LOC127767250 (ORGLA03G0328600), ORGLA03G0394200, ORGLA06G0250000, ORGLA06G0259300, ORGLA06G0271600, ORGLA07G0094700, ORGLA08G0208500, ORGLA10G0159900, ORGLA11G0197000
  NADH [inside] + 5 H+ [inside] + Ubiquinone-8 [inside] => NAD [inside] + 4 H+ [outside] + Ubiquinol-8 [inside]
NAD synthetase (EC 6.3.1.5)
  genes: ORGLA07G0036900
  ATP + NH3 + Deamido-NAD <=> NAD + PPi + AMP + H+
Nicotinamidase (EC 3.5.1.19) of PncA family, nonfunctional
  genes: ORGLA02G0109200, ORGLA02G0109400
  H2O + Nicotinamide <=> NH3 + Niacin
Nicotinamidase (EC 3.5.1.19), plant/cyanobacterial family
  genes: LOC127762223 (ORGLA02G0202600), ORGLA04G0163600
  H2O + Nicotinamide <=> NH3 + Niacin

Class: Cofactors

MetaCyc pathways covered: NAD/NADH phosphorylation and dephosphorylation; pyridine nucleotide cycling (plants); NAD de novo biosynthesis I (from aspartate)